Organism: Homo sapiens
Evidence: text mining, prediction, high-throughput screens or automatic expansion of pathway diagrams; not curated as such by hand

Text-mined or predicted regulation:
1. Transcription factors without a cited paper, each regulates transcription of [this gene product]: CTCF, EGR1, TFAP2C [PAZAR, DoRothEA confidence D]; SPI1 [ARACNe-GTEx, PAZAR, DoRothEA confidence D]

Target: CEACAM4
Identifier: O75871
Protein name: Cell adhesion molecule CEACAM4